Organism: Oryza sativa ssp. japonica
Source: MapMan bin assignment (PLAZA 5.0)

Genes assigned to this bin (1):
- LOC4336878 (GPCR-type G protein COLD1-like)

MapMan bin: External stimuli response > temperature > cold response > cold sensor (COLD1)
Identifier: 26.4.3.1
Parent bin: External stimuli response > temperature > cold response
